Porphyrin metabolism - Streptomyces nigra
KEGG pathway snz00860
Organism: Streptomyces nigra (Prokaryotes > Bacteria > Actinomycetota > Streptomyces)
Projected from a reference pathway through KEGG orthologs, so not all of it need apply to this organism.
Class: Metabolism > Metabolism of cofactors and vitamins

Porphyrins are a group of chemical compounds with the backbone ring structure consisting of four linked pyrrole units. Metal complexes of porphyrins, as well as those of corrinoids with the one-carbon shorter ring structure, play important biological roles. They include iron-containing heme, magnesium-containing chlorophyll, nickel-containing coenzyme F430 and cobalt-containing cobamide (such as vitamin B12 coenzyme) as shown in this map.

Heme biosynthesis, plants and bacteria, glutamate => heme (module M00121, complete in this genome):
Step 1: L-Glutamate => L-Glutamyl-tRNA(Glu). tRNA(Glu) + L-Glutamate + ATP <=> L-Glutamyl-tRNA(Glu) + Diphosphate + AMP (R05578, EC 6.1.1.17). Catalysed by glutamyl-tRNA synthetase: DC008_24900.
Step 2: L-Glutamyl-tRNA(Glu) => (S)-4-Amino-5-oxopentanoate. L-Glutamyl-tRNA(Glu) + NADPH + H+ <=> (S)-4-Amino-5-oxopentanoate + tRNA(Glu) + NADP+ (R04109, EC 1.2.1.70). Catalysed by glutamyl-tRNA reductase: DC008_19760.
Step 3: (S)-4-Amino-5-oxopentanoate => 5-Aminolevulinate. 5-Aminolevulinate <=> (S)-4-Amino-5-oxopentanoate (R02272, EC 5.4.3.8). Catalysed by glutamate-1-semialdehyde 2,1-aminomutase: hemL (DC008_19955).
Step 4: 5-Aminolevulinate => Porphobilinogen. 2 5-Aminolevulinate <=> Porphobilinogen + 2 H2O (R00036, EC 4.2.1.24). Catalysed by porphobilinogen synthase: DC008_19795.
Step 5: Porphobilinogen => Hydroxymethylbilane. 4 Porphobilinogen + H2O <=> Hydroxymethylbilane + 4 Ammonia (R00084, EC 2.5.1.61). Catalysed by hydroxymethylbilane synthase: DC008_19765, hemC (DC008_32050).
Step 6: Hydroxymethylbilane => Uroporphyrinogen III. Hydroxymethylbilane <=> Uroporphyrinogen III + H2O (R03165, EC 4.2.1.75). Catalysed by uroporphyrinogen-III synthase: DC008_13070; uroporphyrinogen III methyltransferase / synthase: DC008_19770.
Step 7: Uroporphyrinogen III => Coproporphyrinogen III. Uroporphyrinogen III <=> Coproporphyrinogen III + 4 CO2 (R03197, EC 4.1.1.37). Catalysed by uroporphyrinogen decarboxylase: DC008_27015.
Step 8: Coproporphyrinogen III => Protoporphyrinogen IX. Coproporphyrinogen III + 2 S-Adenosyl-L-methionine <=> Protoporphyrinogen IX + 2 CO2 + 2 L-Methionine + 2 5'-Deoxyadenosine (R06895, EC 1.3.98.3). Catalysed by oxygen-independent coproporphyrinogen III oxidase: DC008_00160.
Step 9: Protoporphyrinogen IX => Protoporphyrin. Protoporphyrinogen IX + 3 Oxygen <=> Protoporphyrin + 3 Hydrogen peroxide (R03222, EC 1.3.3.4). Catalysed by protoporphyrinogen/coproporphyrinogen III oxidase: hemG (DC008_27040). Alternatively: Protoporphyrinogen IX + 3 Quinone <=> Protoporphyrin + 3 Hydroquinone (R09489, EC 1.3.5.3). Catalysed by menaquinone-dependent protoporphyrinogen oxidase: DC008_33440.
Step 10: Protoporphyrin => Heme. Protoporphyrin + Fe2+ <=> Heme + 2 H+ (R00310, EC 4.98.1.1). Catalysed by protoporphyrin/coproporphyrin ferrochelatase: DC008_26440.

Cobalamin biosynthesis, cobyrinate a,c-diamide => cobalamin (module M00122, complete in this genome):
Step 1: Cob(II)yrinate a,c diamide => Adenosyl cobyrinate a,c diamide. 2 ATP + 2 Cob(II)yrinate a,c diamide + [Reduced NADPH---hemoprotein reductase] <=> 2 Triphosphate + 2 Adenosyl cobyrinate a,c diamide + [Oxidized NADPH---hemoprotein reductase] (R12184, EC 2.5.1.17). Catalysed by cob(I)alamin adenosyltransferase: DC008_24045; cob(I)alamin adenosyltransferase: cobO (DC008_07475).
Step 2: Adenosyl cobyrinate a,c diamide => Adenosyl cobyrinate hexaamide. Adenosyl cobyrinate a,c diamide + 4 L-Glutamine + 4 ATP + 4 H2O <=> Adenosyl cobyrinate hexaamide + 4 L-Glutamate + 4 Orthophosphate + 4 ADP (R05225, EC 6.3.5.10). Catalysed by adenosylcobyric acid synthase: DC008_07460.
Step 3: Adenosyl cobyrinate hexaamide => Adenosyl cobinamide. ATP + Adenosyl cobyrinate hexaamide + (R)-1-Aminopropan-2-ol <=> ADP + Orthophosphate + Adenosyl cobinamide (R07302, EC 6.3.1.10). Catalysed by adenosylcobinamide-phosphate synthase: DC008_07455.
Step 4: Adenosyl cobinamide => Adenosyl cobinamide phosphate. Adenosyl cobinamide + ATP <=> Adenosyl cobinamide phosphate + ADP (R05221, EC 2.7.1.156). Catalysed by adenosylcobinamide kinase / adenosylcobinamide-phosphate guanylyltransferase: DC008_09250. Alternatively: Adenosyl cobinamide + GTP <=> Adenosyl cobinamide phosphate + GDP (R06558, EC 2.7.1.156). Catalysed by adenosylcobinamide kinase / adenosylcobinamide-phosphate guanylyltransferase: DC008_09250.
* Alternative to steps 3-4: Adenosyl cobyrinate hexaamide => Adenosyl cobinamide phosphate. Adenosyl cobyrinate hexaamide + D-1-Aminopropan-2-ol O-phosphate + ATP <=> Adenosyl cobinamide phosphate + ADP + Orthophosphate (R06529, EC 6.3.1.10). Catalysed by adenosylcobinamide-phosphate synthase: DC008_07455.
Step 5: Adenosyl cobinamide phosphate => Adenosine-GDP-cobinamide. Adenosyl cobinamide phosphate + GTP <=> Adenosine-GDP-cobinamide + Diphosphate (R05222, EC 2.7.7.62). Catalysed by adenosylcobinamide kinase / adenosylcobinamide-phosphate guanylyltransferase: DC008_09250.
Step 6: New starting compound: Dimethylbenzimidazole => N1-(5-Phospho-alpha-D-ribosyl)-5,6-dimethylbenzimidazole. Nicotinate D-ribonucleotide + Dimethylbenzimidazole <=> Nicotinate + N1-(5-Phospho-alpha-D-ribosyl)-5,6-dimethylbenzimidazole + H+ (R04148, EC 2.4.2.21). Catalysed by nicotinate-nucleotide--dimethylbenzimidazole phosphoribosyltransferase: cobT (DC008_09260), DC008_05795.
Step 7: N1-(5-Phospho-alpha-D-ribosyl)-5,6-dimethylbenzimidazole => alpha-Ribazole. N1-(5-Phospho-alpha-D-ribosyl)-5,6-dimethylbenzimidazole + H2O <=> alpha-Ribazole + Orthophosphate (R04594, EC 3.1.3.73). Catalysed by ribonuclease H / adenosylcobalamin/alpha-ribazole phosphatase: DC008_09800.
Step 8: Adenosine-GDP-cobinamide + alpha-Ribazole => Cobamide coenzyme. Cobamide coenzyme + GMP <=> Adenosine-GDP-cobinamide + alpha-Ribazole (R05223, EC 2.7.8.26). Catalysed by adenosylcobinamide-GDP ribazoletransferase: DC008_09275.

Heme biosynthesis, bacteria, glutamyl-tRNA => coproporphyrin III => heme (module M00926, complete in this genome):
Step 1: L-Glutamyl-tRNA(Glu) => (S)-4-Amino-5-oxopentanoate. Reaction R04109 (DC008_19760), as in step 2 of module M00121.
Step 2: (S)-4-Amino-5-oxopentanoate => 5-Aminolevulinate. Reaction R02272 (hemL), as in step 3 of module M00121.
Step 3: 5-Aminolevulinate => Porphobilinogen. Reaction R00036 (DC008_19795), as in step 4 of module M00121.
Step 4: Porphobilinogen => Hydroxymethylbilane. Reaction R00084 (DC008_19765, hemC), as in step 5 of module M00121.
Step 5: Hydroxymethylbilane => Uroporphyrinogen III. Reaction R03165 (DC008_13070, DC008_19770), as in step 6 of module M00121.
Step 6: Uroporphyrinogen III => Coproporphyrinogen III. Reaction R03197 (DC008_27015), as in step 7 of module M00121.
Step 7: Coproporphyrinogen III => Coproporphyrin III. Coproporphyrinogen III + 3 Oxygen <=> Coproporphyrin III + 3 Hydrogen peroxide (R04178, EC 1.3.3.15). Catalysed by protoporphyrinogen/coproporphyrinogen III oxidase: hemG.
Step 8: Coproporphyrin III => Fe-coproporphyrin III. Fe-coproporphyrin III + 2 H+ <=> Coproporphyrin III + Fe2+ (R11329, EC 4.99.1.9). Catalysed by protoporphyrin/coproporphyrin ferrochelatase: DC008_26440.
Step 9: Fe-coproporphyrin III => Heme. Fe-coproporphyrin III + 2 Hydrogen peroxide <=> Heme + 2 CO2 + 4 H2O (R11522, EC 1.3.98.5). Catalysed by hydrogen peroxide-dependent heme synthase: DC008_27045.

Siroheme biosynthesis, glutamyl-tRNA => siroheme (module M00846, complete in this genome):
Step 1: L-Glutamyl-tRNA(Glu) => (S)-4-Amino-5-oxopentanoate. Reaction R04109 (DC008_19760), as in step 2 of module M00121.
Step 2: (S)-4-Amino-5-oxopentanoate => 5-Aminolevulinate. Reaction R02272 (hemL), as in step 3 of module M00121.
Step 3: 5-Aminolevulinate => Porphobilinogen. Reaction R00036 (DC008_19795), as in step 4 of module M00121.
Step 4: Porphobilinogen => Hydroxymethylbilane. Reaction R00084 (DC008_19765, hemC), as in step 5 of module M00121.
Step 5: Hydroxymethylbilane => Uroporphyrinogen III. Reaction R03165 (DC008_13070, DC008_19770), as in step 6 of module M00121.
Step 6: Uroporphyrinogen III => Precorrin 2. 2 S-Adenosyl-L-methionine + Uroporphyrinogen III <=> 2 S-Adenosyl-L-homocysteine + Precorrin 2 (R03194, EC 2.1.1.107). Catalysed by uroporphyrin-III C-methyltransferase / precorrin-2 dehydrogenase / sirohydrochlorin ferrochelatase: cobA (DC008_05790); uroporphyrinogen III methyltransferase / synthase: DC008_19770.
Step 7: Precorrin 2 => Sirohydrochlorin. Precorrin 2 + NAD+ <=> Sirohydrochlorin + NADH + H+ (R03947, EC 1.3.1.76). Catalysed by uroporphyrin-III C-methyltransferase / precorrin-2 dehydrogenase / sirohydrochlorin ferrochelatase: cobA.
Step 8: Sirohydrochlorin => Siroheme. Siroheme + 2 H+ <=> Fe2+ + Sirohydrochlorin (R02864, EC 4.99.1.4). Catalysed by uroporphyrin-III C-methyltransferase / precorrin-2 dehydrogenase / sirohydrochlorin ferrochelatase: cobA.

Cobalamin biosynthesis, anaerobic, uroporphyrinogen III => sirohydrochlorin => cobyrinate a,c-diamide (module M00924, partly present):
Step 1: Uroporphyrinogen III => Precorrin 2. Reaction R03194 (cobA, DC008_19770), as in step 6 of module M00846.
Step 2: Precorrin 2 => Sirohydrochlorin. Reaction R03947 (cobA), as in step 7 of module M00846.
Step 3: Sirohydrochlorin => Cobalt-sirohydrochlorin. Sirohydrochlorin + Cobalt ion <=> Cobalt-sirohydrochlorin + 2 H+ (R05807, EC 4.99.1.3). Catalysed by sirohydrochlorin cobaltochelatase: DC008_07510.
Step 4: Cobalt-sirohydrochlorin => Cobalt-factor III. Cobalt-sirohydrochlorin + S-Adenosyl-L-methionine <=> Cobalt-factor III + S-Adenosyl-L-homocysteine (R05808, EC 2.1.1.151). Catalysed by precorrin-2/cobalt-factor-2 C20-methyltransferase: cobI (DC008_07485).
Step 5: Cobalt-factor III => Cobalt-precorrin 4. S-Adenosyl-L-methionine + Cobalt-factor III + Reduced acceptor <=> S-Adenosyl-L-homocysteine + Cobalt-precorrin 4 + Acceptor (R11580, EC 2.1.1.272). Catalysed by cobalt-precorrin 5A hydrolase / cobalt-factor III methyltransferase / precorrin-3B C17-methyltransferase: cobJ (DC008_07500).
Step 6: Cobalt-precorrin 4 => Cobalt-precorrin 5A. Cobalt-precorrin 4 + S-Adenosyl-L-methionine <=> Cobalt-precorrin 5A + S-Adenosyl-L-homocysteine (R05810, EC 2.1.1.271). Catalysed by precorrin-4/cobalt-precorrin-4 C11-methyltransferase: cobM (DC008_07490).
Step 7: Cobalt-precorrin 5A => Cobalt-precorrin 5B. Cobalt-precorrin 5A + H2O <=> Cobalt-precorrin 5B + Acetaldehyde (R07772, EC 3.7.1.12). Catalysed by cobalt-precorrin 5A hydrolase / cobalt-factor III methyltransferase / precorrin-3B C17-methyltransferase: cobJ.
Step 8: Cobalt-precorrin 5B => Cobalt-precorrin 6. Reaction R07773. No gene is listed for this step.
Step 9: Cobalt-precorrin 6 => Cobalt-dihydro-precorrin 6. Cobalt-precorrin 6 + NADH + H+ <=> Cobalt-dihydro-precorrin 6 + NAD+ (R05812, EC 1.3.1.106). Catalysed by precorrin-6A/cobalt-precorrin-6A reductase: DC008_29910.
Step 10: Cobalt-dihydro-precorrin 6 => Cobalt-precorrin 7. Cobalt-dihydro-precorrin 6 + S-Adenosyl-L-methionine <=> Cobalt-precorrin 7 + S-Adenosyl-L-homocysteine + CO2 (R07774, EC 2.1.1.196). Catalysed by precorrin-6B C5,15-methyltransferase / cobalt-precorrin-6B C5,C15-methyltransferase: DC008_07495, cbiE (DC008_05800).
Step 11: Cobalt-precorrin 7 => Cobalt-precorrin 8. Cobalt-precorrin 7 + S-Adenosyl-L-methionine <=> Cobalt-precorrin 8 + S-Adenosyl-L-homocysteine (R07775, EC 2.1.1.289). Catalysed by precorrin-6B C5,15-methyltransferase / cobalt-precorrin-6B C5,C15-methyltransferase: DC008_07495, cbiE.
Step 12: Cobalt-precorrin 8 <=> Cobyrinate (R05814, EC 5.4.99.60). Catalysed by precorrin-8X/cobalt-precorrin-8 methylmutase: DC008_07505.
Step 13: Cobyrinate => Cob(II)yrinate a,c diamide. Cobyrinate + 2 L-Glutamine + 2 ATP + 2 H2O <=> Cob(II)yrinate a,c diamide + 2 L-Glutamate + 2 ADP + 2 Orthophosphate (R05815, EC 6.3.5.11). Catalysed by cobyrinic acid a,c-diamide synthase: DC008_07480.

Cobalamin biosynthesis, aerobic, uroporphyrinogen III => precorrin 2 => cobyrinate a,c-diamide (module M00925, partly present):
Step 1: Uroporphyrinogen III => Precorrin 2. Reaction R03194 (cobA, DC008_19770), as in step 6 of module M00846.
Step 2: Precorrin 2 => Precorrin 3A. S-Adenosyl-L-methionine + Precorrin 2 <=> S-Adenosyl-L-homocysteine + Precorrin 3A + H+ (R03948, EC 2.1.1.130). Catalysed by precorrin-2/cobalt-factor-2 C20-methyltransferase: cobI.
Step 3: Precorrin 3A => Precorrin 3B. Reaction R05217. No gene is listed for this step.
Step 4: Precorrin 3B => Precorrin 4. S-Adenosyl-L-methionine + Precorrin 3B <=> S-Adenosyl-L-homocysteine + Precorrin 4 (R05180, EC 2.1.1.131). Catalysed by cobalt-precorrin 5A hydrolase / cobalt-factor III methyltransferase / precorrin-3B C17-methyltransferase: cobJ.
Step 5: Precorrin 4 => Precorrin 5. S-Adenosyl-L-methionine + Precorrin 4 <=> S-Adenosyl-L-homocysteine + Precorrin 5 (R05181, EC 2.1.1.133). Catalysed by precorrin-4/cobalt-precorrin-4 C11-methyltransferase: cobM.
Step 6: Precorrin 5 => Precorrin 6X. Precorrin 6X + Acetate + S-Adenosyl-L-homocysteine <=> Precorrin 5 + S-Adenosyl-L-methionine + H2O (R05219, EC 2.1.1.152). Catalysed by precorrin-6A synthase: cobF (DC008_29920).
Step 7: Precorrin 6X => Precorrin 6Y. Precorrin 6Y + NADP+ <=> Precorrin 6X + NADPH + H+ (R05150, EC 1.3.1.54). Catalysed by precorrin-6A/cobalt-precorrin-6A reductase: DC008_29910.
Step 8: Precorrin 6Y => Precorrin 8X. 2 S-Adenosyl-L-methionine + Precorrin 6Y <=> 2 S-Adenosyl-L-homocysteine + Precorrin 8X + CO2 (R05149, EC 2.1.1.132). Catalysed by precorrin-6B C5,15-methyltransferase / cobalt-precorrin-6B C5,C15-methyltransferase: DC008_07495, cbiE.
Step 9: Precorrin 8X <=> Hydrogenobyrinate (R05177, EC 5.4.99.61). Catalysed by precorrin-8X/cobalt-precorrin-8 methylmutase: DC008_07505.
Step 10: Hydrogenobyrinate => Hydrogenobyrinate a,c diamide. Hydrogenobyrinate + 2 L-Glutamine + 2 ATP + 2 H2O <=> Hydrogenobyrinate a,c diamide + 2 Orthophosphate + 2 L-Glutamate + 2 ADP (R05224, EC 6.3.5.9). Catalysed by cobyrinic acid a,c-diamide synthase: DC008_07480.
Step 11: Hydrogenobyrinate a,c diamide => Cob(II)yrinate a,c diamide. Hydrogenobyrinate a,c diamide + Cobalt ion + ATP + H2O <=> Cob(II)yrinate a,c diamide + Orthophosphate + ADP + H+ (R05227, EC 6.6.1.2). Catalysed by cobaltochelatase CobN: DC008_07465.

Further reactions:
* Cob(I)yrinate a,c diamide => Adenosyl cobyrinate a,c diamide. Cob(I)yrinate a,c diamide + ATP <=> Adenosyl cobyrinate a,c diamide + Triphosphate (R05220, EC 2.5.1.17). Catalysed by cob(I)alamin adenosyltransferase: DC008_24045; cob(I)alamin adenosyltransferase: cobO.
* Uroporphyrinogen I => Coproporphyrinogen I. Uroporphyrinogen I <=> Coproporphyrinogen I + 4 CO2 (R04972, EC 4.1.1.37). Catalysed by uroporphyrinogen decarboxylase: DC008_27015.
* Protoporphyrin => Magnesium protoporphyrin. ATP + Protoporphyrin + Magnesium cation + H2O <=> ADP + Orthophosphate + Magnesium protoporphyrin + 2 H+ (R03877, EC 6.6.1.1). Catalysed by magnesium chelatase subunit D: DC008_07470.
* Fe2+ => Fe3+. Oxygen + 4 Fe2+ + 4 H+ <=> 4 Fe3+ + 2 H2O (R00078, EC 1.16.3.1). Catalysed by bacterioferritin: bfr (DC008_08965).
* Biliverdin => Bilirubin. Bilirubin + Oxidised coenzyme F420-(gamma-Glu)n <=> Biliverdin + Reduced coenzyme F420-(gamma-Glu)n (R12481, EC 1.3.98.-). Catalysed by F420H(2)-dependent biliverdin reductase: DC008_13255, DC008_18480.
* Heme => Heme O. Heme + H2O + trans,trans-Farnesyl diphosphate <=> Heme O + Diphosphate (R07411, EC 2.5.1.141). Catalysed by heme o synthase: DC008_07890.
* Heme O => Heme A. Heme O + H2O + 2 Acceptor <=> Heme A + 2 Reduced acceptor (R07412, EC 1.17.99.9). Catalysed by heme a synthase: DC008_07870.
* Heme => Biliverdin + Fe2+. Heme + 6 Reduced ferredoxin + 3 Oxygen + 6 H+ <=> Biliverdin + Fe2+ + CO + 6 Oxidized ferredoxin + 3 H2O (R11579, EC 1.14.15.20). Catalysed by heme oxygenase (biliverdin-producing, ferredoxin): DC008_09650.
* Cob(I)alamin => Cobamide coenzyme. ATP + Cob(I)alamin <=> Triphosphate + Cobamide coenzyme (R01492, EC 2.5.1.17). Catalysed by cob(I)alamin adenosyltransferase: DC008_24045; cob(I)alamin adenosyltransferase: cobO.
* Cobinamide => Adenosyl cobinamide. ATP + Cobinamide <=> Triphosphate + Adenosyl cobinamide (R07268, EC 2.5.1.17). Catalysed by cob(I)alamin adenosyltransferase: DC008_24045; cob(I)alamin adenosyltransferase: cobO.

Compounds on the reference map, across all species:
L-Glutamate; Heme; Glycine; L-Threonine; Cobamide coenzyme; 5-Aminolevulinate; Bilirubin; Biliverdin; Cytochrome c; Cob(II)alamin; Siroheme; Cob(I)alamin; Porphobilinogen; Aquacob(III)alamin; Hydroxymethylbilane; Uroporphyrinogen III; Protoporphyrinogen IX; Hemoglobin; Chlorophyllide; Protoporphyrin; Precorrin 2; Uroporphyrin III; 4,5-Dioxopentanoate; Cyanocobalamin; Protochlorophyllide; L-Glutamyl-tRNA(Glu); Transferrin[Fe(II)]2; Dimethylbenzimidazole; Transferrin[Fe(III)]2; (R)-1-Aminopropan-2-ol; Coproporphyrinogen III; Aminoimidazole ribotide; Magnesium protoporphyrin; (S)-4-Amino-5-oxopentanoate; D-1-Aminopropan-2-ol O-phosphate; Magnesium protoporphyrin monomethyl ester; N1-(5-Phospho-alpha-D-ribosyl)-5,6-dimethylbenzimidazole; Chlorophyll a; Chlorophyll b; Uroporphyrinogen I; Uroporphyrin I; Coproporphyrinogen I; Coproporphyrin I; Coproporphyrin III; Precorrin 3A; Cobyrinate; Cobinamide; alpha-Ribazole; Coenzyme F430; Sirohydrochlorin; Apoferritin; Apotransferrin; Oxyhemoglobin; Myoglobin; Cytochrome a; Catalase; Peroxidase; (3Z)-Phycocyanobilin; Bilirubin beta-diglucuronide; L-Urobilinogen; I-Urobilinogen; D-Urobilinogen; L-Urobilin; Urobilin; D-Urobilin; Pheophytin a; Bacteriopheophytin; (3Z)-Phycoerythrobilin; (3Z)-Phytochromobilin; Precorrin 6Y; Precorrin 6X; Hydrogenobyrinate; Precorrin 3B; Precorrin 4; Precorrin 8X; Precorrin 5; Hydrogenobyrinate a,c diamide; Cob(II)yrinate a,c diamide; Cob(I)yrinate a,c diamide; Adenosyl cobyrinate a,c diamide; Adenosyl cobyrinate hexaamide; Adenosyl cobinamide; Adenosyl cobinamide phosphate; Adenosine-GDP-cobinamide; Bacteriochlorophyll a; Bacteriochlorophyll b; Cobalt-sirohydrochlorin; Cobalt-precorrin 4; Cobalt-precorrin 6; Cobalt-dihydro-precorrin 6; Cobalt-precorrin 8; 15,16-Dihydrobiliverdin; 13(1)-Hydroxy-magnesium-protoporphyrin IX 13-monomethyl ester; 13(1)-Oxo-magnesium-protoporphyrin IX 13-monomethyl ester; Divinylprotochlorophyllide; Divinyl chlorophyllide a; Divinylchlorophyll a; Zn-Bacteriochlorophyll a; L-Threonine O-3-phosphate; Fe2+; Fe3+; Heme A; Heme O; Cobalt-precorrin 5A; Cobalt-precorrin 5B; Cobalt-precorrin 7; 7(1)-Hydroxychlorophyllide a; Chlorophyllide b; Cobalt-factor III; Pheophorbide a; Red chlorophyll catabolite; Pyropheophorbide a; Primary fluorescent chlorophyll catabolite; 7(1)-Hydroxychlorophyll a; 3-Vinylbacteriochlorophyllide a; 3-Hydroxyethylbacteriochlorophyllide a; 3-Hydroxyethylchlorophyllide a; Bacteriochlorophyllide a; Bacteriochlorophyllide b; 8-Ethyl-12-methyl-3-vinylbacteriochlorophyllide d; Bacteriochlorophyllide d; Bacteriochlorophyllide c; Bacteriochlorophyll d; Bacteriochlorophyll c; Ferritin; 5-Oxo-delta-bilirubin; Geranylgeranyl bacteriochlorophyllide a; Fe-coproporphyrin III; 8,12-Diethyl-3-vinylbacteriochlorophyllide d; 12-Ethyl-8-propyl-3-vinylbacteriochlorophyllide d; 12-Ethyl-8-isobutyl-3-vinylbacteriochlorophyllide d; 8-Ethyl-12-methylbacteriochlorophyllide d; 8,12-Diethylbacteriochlorophyllide d; 12-Ethyl-8-propylbacteriochlorophyllide d; 12-Ethyl-8-isobutylbacteriochlorophyllide d; Geranylgeranyl bacteriochlorophyllide b; Nickel-sirohydrochlorin; Nickel-sirohydrochlorin a,c-diamide; 15,17(3)-Seco-F430-17(3)-acid; Bacteriochlorophyllide e; Biliverdin-IX-delta; Biliverdin-IX-beta; 5-Hydroxybenzimidazole; 12,18-Didecarboxysiroheme; Dihydro-heme d1; Heme d1; 5-Methoxybenzimidazole; 5-Methoxy-6-methylbenzimidazole

Modules complete in this genome:
* Heme biosynthesis, plants and bacteria, glutamate => heme (M00121)
* Cobalamin biosynthesis, cobyrinate a,c-diamide => cobalamin (M00122)
* Siroheme biosynthesis, glutamyl-tRNA => siroheme (M00846)
* Heme biosynthesis, bacteria, glutamyl-tRNA => coproporphyrin III => heme (M00926)

Related pathways:
* Purine metabolism; Alanine, aspartate and glutamate metabolism; Glycine, serine and threonine metabolism; Riboflavin metabolism
